Organism: Corynebacterium incognitum. Proteins placed by automatic annotation (unreviewed entries).

Other members. Genes: efp (H0194_00740, A0A7G7CPW9)

Pathway: polypeptide chain elongation (protein biosynthesis) in Corynebacterium incognitum.
